Organism: Jannaschia faecimaris. Proteins placed by automatic annotation (unreviewed entries).

Sub-pathway: L-ornithine and urea from L-arginine
Step 1 of 1: arginase (EC 3.5.3.1). Genes: SAMN05444004_10137 (A0A1H3IKE3)
  L-arginine + H2O = urea + L-ornithine [RHEA:20569]

Pathway: urea cycle (nitrogen metabolism) in Jannaschia faecimaris.
